A KEGG organism pathway
Organism: Glutamicibacter nicotianae (Prokaryotes > Bacteria > Actinomycetota > Glutamicibacter)
Genes are placed on KEGG's reference pathway by orthology. The organism may not use every step.

[Reactions]
1-Hydroxymethylnaphthalene => 1-Naphthaldehyde. 1-Hydroxymethylnaphthalene + NAD+ <=> 1-Naphthaldehyde + NADH + H+ (R06917, EC 1.1.1.1). Catalysed by alcohol dehydrogenase: QQS42_13675; alcohol dehydrogenase, propanol-preferring: adhP (QQS42_00660).
(2-Naphthyl)methanol => 2-Naphthaldehyde. (2-Naphthyl)methanol + NAD+ <=> 2-Naphthaldehyde + NADH + H+ (R06927, EC 1.1.1.1). Catalysed by alcohol dehydrogenase: QQS42_13675; alcohol dehydrogenase, propanol-preferring: adhP.

Name of this pathway: Naphthalene degradation - Glutamicibacter nicotianae
KEGG pathway gnc00626
Class: Metabolism > Xenobiotics biodegradation and metabolism
